Sphingolipid metabolism in Penicillium digitatum PHI26

Class: Lipid metabolism. Proteins placed by automatic annotation (unreviewed entries).

Other members. Genes: PDIG_33710 (K9FX09), PDIG_25860 (K9G0I6), PDIG_03430 (K9GXI1)
